A KEGG organism pathway
Organism: Sphingomonas hankookensis (Prokaryotes > Bacteria > Alphaproteobacteria > Sphingomonas)
The steps and any description are KEGG's general ones. This genome's genes are matched to them by orthology.

## Genes
* mfd (PPZ50_13315): transcription-repair coupling factor [K03723; EC 5.6.2.4]
* PPZ50_04095: helicase-related protein [K03723; EC 5.6.2.4]
* uvrA (PPZ50_15150): excinuclease ABC subunit UvrA [K03701]
* PPZ50_17365: excinuclease ABC subunit UvrA [K03701]
* uvrB (PPZ50_17370): excinuclease ABC subunit UvrB [K03702]
* uvrB (PPZ50_06030): excinuclease ABC subunit UvrB [K03702]
* uvrC (PPZ50_14975): excinuclease ABC subunit UvrC [K03703]
* PPZ50_07635: UvrD-helicase domain-containing protein [K03657; EC 5.6.2.4]
* polA (PPZ50_13685): DNA polymerase I [K02335; EC 2.7.7.7]
* ligA (PPZ50_15610): NAD-dependent DNA ligase LigA [K01972; EC 6.5.1.2]

This pathway is Nucleotide excision repair - Sphingomonas hankookensis.
KEGG pathway shan03420
Class: Genetic Information Processing > Replication and repair
